S-adenosyl-L-methionine biosynthesis in Naasia lichenicola

Class: Amino-acid biosynthesis. Proteins placed by automatic annotation (unreviewed entries).

Sub-pathway: S-adenosyl-L-methionine from L-methionine
Step 1 of 1: methionine adenosyltransferase (EC 2.5.1.6). Genes: metK (E6C64_01480, A0A4S4FR30)
  L-methionine + ATP + H2O = S-adenosyl-L-methionine + phosphate + diphosphate [RHEA:21080]
